Pyridoxine 5'-phosphate biosynthesis in Cyprinus carpio

Class: Cofactor biosynthesis. Proteins placed by automatic annotation (unreviewed entries).

Sub-pathway: pyridoxine 5'-phosphate from D-erythrose 4-phosphate
Step 3 of 5: phosphoserine transaminase (EC 2.6.1.52). Genes: LOC122137517 (A0A8C1KQ57)
  O-phospho-L-serine + 2-oxoglutarate = 3-phosphooxypyruvate + L-glutamate [RHEA:14329]
  4-(phosphooxy)-L-threonine + 2-oxoglutarate = (R)-3-hydroxy-2-oxo-4-phosphooxybutanoate + L-glutamate [RHEA:16573]
Step 3 of 5: phosphoserine transaminase (EC 2.6.1.52). Genes: LOC122137517 (A0A8C1KPU0), ENSCCRG00010045821.1 (A0A8C1PGJ0)
  4-(phosphooxy)-L-threonine + 2-oxoglutarate = (R)-3-hydroxy-2-oxo-4-phosphooxybutanoate + L-glutamate [RHEA:16573]
  O-phospho-L-serine + 2-oxoglutarate = 3-phosphooxypyruvate + L-glutamate [RHEA:14329]
